Selenocysteinyl-tRNA(Sec) biosynthesis in Zalophus californianus

Class: Aminoacyl-tRNA biosynthesis. Proteins placed by automatic annotation (unreviewed entries).

Sub-pathway: L-seryl-tRNA(Sec) from L-serine and tRNA(Sec)
Step 1 of 1: serine--tRNA ligase (EC 6.1.1.11). Genes: SARS2 (A0A6J2FBX1)
  tRNA(Ser) + L-serine + ATP = L-seryl-tRNA(Ser) + AMP + diphosphate + H(+) [RHEA:12292]
  tRNA(Sec) + L-serine + ATP = L-seryl-tRNA(Sec) + AMP + diphosphate + H(+) [RHEA:42580]
Step 1 of 1: serine--tRNA ligase (EC 6.1.1.11). Genes: SARS1 (A0A6J2BJU0), SARS2 (A0A6J2F3V9)
  tRNA(Sec) + L-serine + ATP = L-seryl-tRNA(Sec) + AMP + diphosphate + H(+) [RHEA:42580]
  tRNA(Ser) + L-serine + ATP = L-seryl-tRNA(Ser) + AMP + diphosphate + H(+) [RHEA:12292]

Sub-pathway: selenocysteinyl-tRNA(Sec) from L-seryl-tRNA(Sec) (archaeal/eukaryal route)
Step 2 of 2: O-phospho-L-seryl-tRNA(Sec):L-selenocysteinyl-tRNA synthase (EC 2.9.1.2). Genes: SEPSECS (A0A6J2DHR2)
  O-phospho-L-seryl-tRNA(Sec) + selenophosphate + H2O = L-selenocysteinyl-tRNA(Sec) + 2 phosphate [RHEA:25041]

Not placed at a step:
Other members. Genes: SARS2 (A0A6J2F1M8)
